Organism: Mus musculus (translated from human by orthology)

Regulation collected from pathway and interaction resources:
- Ptpn6 (Tyrosine-protein phosphatase non-receptor type 6) acts on [this gene product] [BioGRID, DEPOD, HINT, HPRD, HPRD-phos, InnateDB, KEGG, NetPath, SPIKE, Wang; PMID 11356834, 8627166, 10228003, 9890995, 15588985, 7618087, 11551923, 17145710]
- Lyn (Tyrosine-protein kinase Lyn) activates (majority of sources) or inhibits [this gene product] [HINT, HPRD, InnateDB, PhosphoPoint, Reactome, SIGNOR, SPIKE, Wang; PMID 10748054, 8647200, 10228003, 32323266, 9586639, 17145710]
- Ptprc (Receptor-type tyrosine-protein phosphatase C) acts on [this gene product] [Baccin2019, CellChatDB, CellPhoneDB, HINT, HPRD, ICELLNET, KEGG, Wang, connectomeDB2020; PMID 12115612, 10648410, 15240561, 16408005, 7537381]
- Syk (Tyrosine-protein kinase SYK) acts on [this gene product] [HINT, HPRD, InnateDB, IntAct, NetPath, PhosphoPoint, SPIKE, Wang; PMID 8627166, 8647200, 12393534, 17145710]
- Hp (Haptoglobin) acts on [this gene product] [CellTalkDB, HPRD; PMID 9127741, 11967116]
- St6gal1 (Beta-galactoside alpha-2,6-sialyltransferase 1) inhibits [this gene product] [CellTalkDB, Cellinker, HPRD, LRdb, SIGNOR, Wang, connectomeDB2020; PMID 1717156, 8702538]
- Foxp1 represses transcription of [this gene product] [GOA; PMID 30111844]
- Spi1 (Transcription factor PU.1) induces transcription of [this gene product] [ENCODE-distal, HOCOMOCO, RegNetwork, TRED, TRRUST, DoRothEA confidence A; PMID 15892171]
- Stat1 induces transcription of [this gene product] [GEREDB, TRRUST, DoRothEA confidence D; PMID 12855573]
- Binding partners, no direction known: Ap2m1 [HPRD, SPIKE; PMID 12646615, 16713569]; Atp2b4 [HPRD, NetPath, SPIKE, Wang; PMID 15133509]; Cd19 [HINT, HPRD, InnateDB; PMID 16408005, 9120258]; [this gene product] [HINT, InnateDB, NetPath; PMID 16408005, 28970495, 10373493, 10748054, 15133509, 8627166]; Ighm [HPRD, SPIKE; PMID 8475064, 14688345]; Inpp5d [HPRD, NetPath, SPIKE, Wang; PMID 10748054, 10373493]; Lcp2 [HPRD, NetPath, SPIKE, Wang; PMID 15668918]; Pik3r1 [HPRD, SPIKE; PMID 8647200, 17145710]; Plcg1 [HPRD, InnateDB, NetPath, SPIKE, Wang; PMID 8627166, 17145710]

Target: Cd22
Identifier: P35329
Protein name: B-cell receptor CD22